Pathway: Base excision repair - Ralstonia pseudosolanacearum GMI1000
KEGG pathway rso03410
Organism: Ralstonia pseudosolanacearum GMI1000 (Prokaryotes > Bacteria > Betaproteobacteria > Ralstonia)
Genes are placed on KEGG's reference pathway by orthology. The organism may not use every step.
Class: Genetic Information Processing > Replication and repair

[Genes]
* nth (RSc1005): probable endonuclease III protein [K10773; EC 3.2.2.-, 4.2.99.18]
* ung (RSc2887): probable uracil-dna glycosylase (udg) protein [K03648; EC 3.2.2.27]
* mutY (RSc0401): probable a/g-specific adenine glycosylase protein [K03575; EC 3.2.2.31]
* mutM (RSc0399): probable formamidopyrimidine-dna glycosylase (fapy-dnaglycosylase) (dna-(apurinic or apyrimidinic site) lyase mutm) (ap lyase mutm) protein [K10563; EC 3.2.2.23, 4.2.99.18]
* alkA (RSc2569): probable dna-3-methyladenine glycosylase protein [K01247; EC 3.2.2.21]
* RSc1168: putative dna glycosylase protein [K01247; EC 3.2.2.21]
* RSc2505: putative transcription regulator protein [K13529; EC 3.2.2.21]
* tag (RSp0666): probable dna-3-methyladenine glycosylaseIprotein [K01246; EC 3.2.2.20]
* RSc1369: putative uracil-dna glycosylase-related protein [K21929; EC 3.2.2.27]
* RSc0140: putative exodeoxyribonuclease III protein [K01142; EC 3.1.11.2]
* xthA (RSc1593): probable exodeoxyribonuclease III protein [K01142; EC 3.1.11.2]
* polA (RSc2230): probable dna polymeraseIprotein [K02335; EC 2.7.7.7]
* recJ (RSc1115): probable single-stranded-dna-specific exonuclease protein [K07462; EC 3.1.-.-]
* ligA (RSc1398): putative dna ligase (polydeoxyribonucleotide synthase [nad+]) protein [K01972; EC 6.5.1.2]
